Organism: Fervidibacillus albus MEBiC13591, genome GCF_026547225.1 (Bacilli); 10 of 18 orthologous groups of one pathway present.

- Pgi, Glucose-6-phosphate isomerase (COG0166; EC 5.3.1.9): OE104_RS01245 (WP_275417808.1, 449 aa)
- PfkA, 6-phosphofructokinase, ATP- or PPi-dependent (COG0205; EC 2.7.1.11;EC 2.7.1.90): OE104_RS02145 (WP_275419022.1, 319 aa)
- RbsK, 6-phosphofructokinase, ribokinase family (COG0524; EC 2.7.1.11): OE104_RS08090 (WP_275416385.1, 367 aa), OE104_RS10040 (WP_275416727.1, 330 aa), OE104_RS11915 (WP_275417049.1, 292 aa)
- Fba, Fructose bisphosphate aldolase, class II (COG0191; EC 4.1.2.13): OE104_RS14140 (WP_275417424.1, 285 aa)
- TpiA, Triosephosphate isomerase (COG0149; EC 5.3.1.1): OE104_RS00540 (WP_275417688.1, 251 aa)
- GapA, Glyceraldehyde-3-phosphate dehydrogenase (COG0057; EC 1.2.1.12): OE104_RS00530 (WP_275417686.1, 335 aa), OE104_RS02215 (WP_275417965.1, 343 aa)
- Pgk, 3-phosphoglycerate kinase (COG0126; EC 2.7.2.3): OE104_RS00535 (WP_275417687.1, 393 aa)
- GpmI, Phosphoglycerate mutase, BPG-independent (COG0696; EC 5.4.2.12): OE104_RS00545 (WP_275417689.1, 511 aa)
- Eno, Enolase (COG0148; EC 4.2.1.11): OE104_RS00550 (WP_275417690.1, 430 aa)
- PykF, Pyruvate kinase (COG0469; EC 2.7.1.40): OE104_RS02150 (WP_275417953.1, 586 aa)
Not found in this genome: Glk (COG0837), Hxk (COG5026), OxdD (COG2140), Pfk2 (COG4809), Fba1 (COG3588), FbaB (COG1830), GpmA (COG0588), ApgM (COG3635)

Pathway or system: Glycolysis.
